A KEGG organism pathway
Organism: Mycolicibacterium farcinogenes (Prokaryotes > Bacteria > Actinomycetota > Mycolicibacterium)
Genes are placed on KEGG's reference pathway by orthology. The organism may not use every step.

Interactions and regulation (reference wiring, genes placed by orthology)
  Key: -> activation, -| inhibition, => induced expression, =| repressed expression, --- binding, -+- dissociation, ..> indirect effect, -/- lost interaction, ... state change.
  K6L26_10470 [MMAB] -> Cob(II)alamin (binding/association)
  Cobamide coenzyme -> scpA/mutA
  Cobamide coenzyme --- meaB
  meaB --- scpA/mutA

Genes
  K6L26_10470: cob(I)yrinic acid a,c-diamide adenosyltransferase [K00798; EC 2.5.1.17]
  meaB (K6L26_10840): methylmalonyl Co-A mutase-associated GTPase MeaB [K07588; EC 3.6.5.-]
  meaB (K6L26_17680): methylmalonyl Co-A mutase-associated GTPase MeaB [K07588; EC 3.6.5.-]
  scpA (K6L26_17685): methylmalonyl-CoA mutase [K01847; EC 5.4.99.2]
  mutA (K6L26_17690): methylmalonyl-CoA mutase small subunit [K01847; EC 5.4.99.2]
  metH (K6L26_14135): methionine synthase [K00548; EC 2.1.1.13]

Name of this pathway: Cobalamin transport and metabolism - Mycolicibacterium farcinogenes
KEGG pathway mfg04980
Class: Organismal Systems > Digestive system
